Exchange and demand reactions in Cryptococcus neoformans
Subsystem of Cryptococcus neoformans var. grubii H99 (sysyboom/iCNG99), a genome-scale metabolic model of Cryptococcus neoformans. It holds 1 reaction.

Boundary reactions, cytoplasm, leaves the system: Oxaloacetate.